Vesicle trafficking > post-Golgi trafficking > clathrin coated vesicle (CCV) machinery > AP-1 trans-Golgi network cargo adaptor complex
Miscanthus sinensis, MapMan bin assignment (PLAZA 5.0)

Identifier: 22.3.1.2
Parent bin: Vesicle trafficking > post-Golgi trafficking > clathrin coated vesicle (CCV) machinery
Child terms with annotated genes: Vesicle trafficking > post-Golgi trafficking > clathrin coated vesicle (CCV) machinery > AP-1 trans-Golgi network cargo adaptor complex > large subunit gamma (AP1G) (4); Vesicle trafficking > post-Golgi trafficking > clathrin coated vesicle (CCV) machinery > AP-1 trans-Golgi network cargo adaptor complex > large subunit beta (AP1/2B) (2); Vesicle trafficking > post-Golgi trafficking > clathrin coated vesicle (CCV) machinery > AP-1 trans-Golgi network cargo adaptor complex > medium subunit mu (AP1M) (2); Vesicle trafficking > post-Golgi trafficking > clathrin coated vesicle (CCV) machinery > AP-1 trans-Golgi network cargo adaptor complex > small subunit sigma (AP1S) (4)

Vesicle trafficking > post-Golgi trafficking > clathrin coated vesicle (CCV) machinery > AP-1 trans-Golgi network cargo adaptor complex > large subunit gamma (AP1G) (4):
Misin08G316000, Misin19G054800, Misin07G531700, Misin18G083400

Vesicle trafficking > post-Golgi trafficking > clathrin coated vesicle (CCV) machinery > AP-1 trans-Golgi network cargo adaptor complex > large subunit beta (AP1/2B) (2):
- Misin01G352800
- Misin02G351100

Vesicle trafficking > post-Golgi trafficking > clathrin coated vesicle (CCV) machinery > AP-1 trans-Golgi network cargo adaptor complex > medium subunit mu (AP1M) (2):
Misin06G246600, MisinT259700

Vesicle trafficking > post-Golgi trafficking > clathrin coated vesicle (CCV) machinery > AP-1 trans-Golgi network cargo adaptor complex > small subunit sigma (AP1S) (4):
Misin01G033700, Misin02G020100, Misin02G043400, Misin03G241000
